Protein homeostasis > proteolysis > serine-type peptidase activities > S8-class protease (subtilisin) families > protease (SBT6.2)
Zea mays, MapMan bin assignment (PLAZA 5.0)

Identifier: 19.4.2.1.7
Parent bin: Protein homeostasis > proteolysis > serine-type peptidase activities > S8-class protease (subtilisin) families

Genes assigned to this bin (3):
- LOC103627523 (tripeptidyl-peptidase 2)
- Zm00001eb111040
- Zm00001eb223440
